L-leucine biosynthesis in Caballeronia terrestris

Class: Amino-acid biosynthesis. Proteins placed by automatic annotation (unreviewed entries).

Sub-pathway: L-leucine from 3-methyl-2-oxobutanoate
Step 1 of 4: 2-isopropylmalate synthase (EC 2.3.3.13). Genes: leuA (AWB67_01456, A0A158H337), leuA (AWB67_01735, A0A158HGL9)
  3-methyl-2-oxobutanoate + acetyl-CoA + H2O = (2S)-2-isopropylmalate + CoA + H(+) [RHEA:21524]
Step 2 of 4: 3-isopropylmalate dehydratase (EC 4.2.1.33). Genes: AWB67_05215 (A0A158KAI7), leuD (AWB67_05216, A0A158KAI9), leuD (AWB67_06646, A0A158KTA3), leuC (AWB67_06645, A0A158KUC0), AWB67_07196 (A0A158L0R1), AWB67_07197 (A0A158L1B0)
  (2R,3S)-3-isopropylmalate = (2S)-2-isopropylmalate [RHEA:32287]
Step 3 of 4: 3-isopropylmalate dehydrogenase (EC 1.1.1.85). Genes: leuB (AWB67_06647, A0A158KT10)
  (2R,3S)-3-isopropylmalate + NAD(+) = 4-methyl-2-oxopentanoate + CO2 + NADH [RHEA:32271]
Step 4 of 4: branched-chain-amino-acid transaminase (EC 2.6.1.42). Genes: ilvE (AWB67_00479, A0A158FC11)
  L-isoleucine + 2-oxoglutarate = (S)-3-methyl-2-oxopentanoate + L-glutamate [RHEA:24801]
  L-leucine + 2-oxoglutarate = 4-methyl-2-oxopentanoate + L-glutamate [RHEA:18321]
  L-valine + 2-oxoglutarate = 3-methyl-2-oxobutanoate + L-glutamate [RHEA:24813]
